EMBL GEMs Sediminimonas qiaohouensis DSM 21189: Tyrosine metabolism
Organism: Sediminimonas qiaohouensis DSM 21189
5 reactions and 5 genes.
The model file names no subsystems; reactions are grouped by the subsystem or pathway that their identifiers have in BiGG, VMH, KEGG or MetaCyc, so a group may be only a fragment of its pathway.

1. 4 Hydroxyphenylpyruvateoxygen oxidoreductase (34HPPOR), EC 1.13.11.27
   3-(4-Hydroxyphenyl)pyruvate + O2 => CO2 + Homogentisate  (cytosol)
   Genes: WP_026758354.1

2. Homogentisateoxygen 1 2 oxidoreductase  decyclizing (HGNTOR), EC 1.13.11.5
   O2 + Homogentisate => H+ + 4 Maleylacetoacetate  (cytosol)
   Genes: WP_026757250.1

3. Maleylacetoacetate isomerase (MACACI), EC 5.2.1.2
   4 Maleylacetoacetate => 4 Fumarylacetoacetate  (cytosol)
   Genes: WP_026758197.1

4. Fumarylacetoacetase (FUMAC), EC 3.7.1.2
   H2O + 4 Fumarylacetoacetate => Acetoacetate + Fumarate + H+  (cytosol)
   Genes: WP_026757251.1

5. 2-hydroxyhepta-2,4-diene-1,7-dioate isomerase (HHDDI)
   2-Hydroxyhepta-2-4-dienedioate <=> 2-Oxohept-3-ene-1,7-dioate  (cytosol)
   Genes: WP_026758343.1